Photosynthesis > photophosphorylation > photosystem II > photosynthetic acclimation > non-photochemical quenching (NPQ) > qE/qZ-type quenching > pH-sensor protein (PsbS)
Citrus clementina, MapMan bin assignment (PLAZA 5.0)

Identifier: 1.1.1.5.3.1.1
Parent bin: Photosynthesis > photophosphorylation > photosystem II > photosynthetic acclimation > non-photochemical quenching (NPQ) > qE/qZ-type quenching

Genes assigned to this bin (1):
- LOC18042569 (photosystem II 22 kDa protein, chloroplastic)
